DUMP biosynthesis in Aestuariirhabdus litorea

Class: Pyrimidine metabolism. Proteins placed by automatic annotation (unreviewed entries).

Sub-pathway: dUMP from dCTP (dUTP route)
Step 1 of 2: dCTP deaminase (EC 3.5.4.13). Genes: dcd (D0544_08655, A0A3P3VR72)
  dCTP + H2O + H(+) = dUTP + NH4(+) [RHEA:22680]
